Organism: Phascolarctobacterium faecium JCM 30894, genome GCF_003945365.1 (Negativicutes); 11 of 11 orthologous groups of one pathway present.

- MurA, UDP-N-acetylglucosamine enolpyruvyl transferase (COG0766; EC 2.5.1.7): PFJ30894_RS04015 (WP_125669110.1, 421 aa)
- MurB, UDP-N-acetylmuramate dehydrogenase (COG0812; 1.3.1.98): PFJ30894_RS09910 (WP_231997894.1, 305 aa)
- MurC, UDP-N-acetylmuramate-alanine ligase (COG0773; EC 6.3.2.8): PFJ30894_RS10135 (WP_021717431.1, 459 aa)
- MurD, UDP-N-acetylmuramoylalanine-D-glutamate ligase (COG0771; EC 6.3.2.9): PFJ30894_RS10145 (WP_113078086.1, 448 aa)
- MurE, UDP-N-acetylmuramyl tripeptide synthase (COG0769; EC 6.3.2.13): PFJ30894_RS10160 (WP_021717436.1, 493 aa)
- MurF, UDP-N-acetylmuramyl pentapeptide synthase (COG0770; EC 6.3.2.10): PFJ30894_RS10155 (WP_125669750.1, 461 aa)
- Rfe, UDP-N-acetylmuramyl pentapeptide phosphotransferase/UDP-N-acetylglucosamine-1-phosphate transferase (COG0472; EC 2.7.8.13): PFJ30894_RS03955 (WP_231997964.1, 334 aa), PFJ30894_RS10150 (WP_125669749.1, 326 aa)
- MurG, UDP-N-acetylglucosamine:LPS N-acetylglucosamine transferase (COG0707; EC 2.4.1.227): PFJ30894_RS07995 (WP_125669521.1, 374 aa), PFJ30894_RS10140 (WP_021717432.1, 367 aa)
- MurI, Glutamate racemase (COG0796; EC 5.1.1.3): PFJ30894_RS03120 (WP_125669005.1, 264 aa)
- DdlA, D-alanine-D-alanine ligase (COG1181; EC 6.3.2.4): PFJ30894_RS10130 (WP_021717430.1, 315 aa)
- Alr, Alanine racemase (COG0787; EC 5.1.1.1): PFJ30894_RS00955 (WP_021719049.1, 374 aa)

Pathway or system: Mureine biosynthesis.
